Organism: Rubrivivax rivuli. Proteins placed by automatic annotation (unreviewed entries).

Sub-pathway: glutathione from L-cysteine and L-glutamate
Step 1 of 2: glutamate--cysteine ligase (EC 6.3.2.2). Genes: gshA (EOE66_01655, A0A437RR95)
  L-cysteine + L-glutamate + ATP = gamma-L-glutamyl-L-cysteine + ADP + phosphate + H(+) [RHEA:13285]
Step 2 of 2: glutathione synthase (EC 6.3.2.3). Genes: gshB (EOE66_03100, A0A437RS33)
  gamma-L-glutamyl-L-cysteine + glycine + ATP = glutathione + ADP + phosphate + H(+) [RHEA:13557]

Pathway: glutathione biosynthesis (sulfur metabolism) in Rubrivivax rivuli.
